Path2Models BMID000000140419: Glycerophospholipid metabolism
Organism: Phaeodactylum tricornutum (strain CCAP 1055/1)
23 reactions and 22 genes.
The model assigns no subsystems; reactions are grouped by the KEGG pathway of their KEGG reaction, so a group may be only a fragment of its pathway. Arrows are two-way because the pipeline did not curate directions.

1. CDP-diacylglycerol:myo-inositol 3-phosphatidyltransferase, EC 2.7.8.11
   H(+) + CMP + a 1-phosphatidyl-1D-myo-inositol <=> myo-inositol + a CDP-diacylglycerol  (intracellular)
   Genes: PHATRDRAFT_43010

2. CTP:phosphatidate cytidyltransferase, EC 2.7.7.41
   H(+) + diphosphate(3-) + a CDP-diacylglycerol <=> H(+) + a 1,2-diacylglycerol-3-phosphate + CTP(3-)  (intracellular)
   Genes: PHATRDRAFT_7678 or PHATRDRAFT_bd559

3. acyl-CoA:1-acyl-sn-glycerol-3-phosphate 2-O-acyltransferase, EC 2.3.1.51
   a 1,2-diacylglycerol-3-phosphate + CoA <=> 1-acyl-sn-glycerol 3-phosphate + acyl-CoA  (intracellular)
   Genes: PHATRDRAFT_11916 or PHATRDRAFT_1971 or PHATRDRAFT_20460 or PHATRDRAFT_42446 or LPT1

4. acyl-CoA:sn-glycerol-3-phosphate 1-O-acyltransferase, EC 2.3.1.15
   CoA + 1-acyl-sn-glycerol 3-phosphate <=> acyl-CoA + sn-glycerol 3-phosphate(2-)  (intracellular)
   Genes: PHATRDRAFT_50031 or GPT1

5. Acyl-CoA:glycerone-phosphate O-acyltransferase, EC 2.3.1.42
   CoA + 1-acylglycerone 3-phosphate <=> acyl-CoA + glycerone phosphate  (intracellular)
   Genes: GPT1

6. Acyl-CoA:1-acyl-sn-glycero-3-phosphoethanolamine O-acyltransferase, EC 2.3.1.23, 2.3.1.51
   CoA + sn-glycero-3-phosphoethanolamine zwitterion <=> acyl-CoA + 1-acyl-sn-glycero-3-phosphoethanolamine  (intracellular)
   Genes: PHATRDRAFT_20460

7. Phosphatidylethanolamine 2-acylhydrolase, EC 3.1.1.4
   H2O + sn-glycero-3-phosphoethanolamine zwitterion <=> H(+) + fatty acid anion + 1-acyl-sn-glycero-3-phosphoethanolamine  (intracellular)
   Genes: PHATRDRAFT_1971

8. Phosphatidylcholine 2-acylhydrolase, EC 3.1.1.4
   H(+) + fatty acid anion + 1-acylglycerophosphocholine <=> H(+) + a 1,2-diacyl-sn-glycero-3-phosphocholine + H2O  (intracellular)
   Genes: PHATRDRAFT_1971

9. Phosphatidylcholine phosphatidohydrolase, EC 3.1.4.4
   H(+) + a 1,2-diacylglycerol-3-phosphate + choline <=> a 1,2-diacyl-sn-glycero-3-phosphocholine + H2O  (intracellular)
   Genes: PHATRDRAFT_12431

10. L-2-Lysophosphatidylethanolamine aldehydohydrolase, EC 3.1.1.5
   H2O + 2-acyl-sn-glycero-3-phosphoethanolamine <=> sn-glycero-3-phosphoethanolamine zwitterion + fatty acid anion  (intracellular)
   Genes: PHATRDRAFT_33720 or PHATRDRAFT_52268

11. R02744, EC 3.1.1.5
   H2O + 2-acylglycerophosphocholine <=> H(+) + L-alpha-glycerophosphocholine + fatty acid anion  (intracellular)
   Genes: PHATRDRAFT_33720 or PHATRDRAFT_52268

12. cardiolipin acylhydrolase, EC 3.1.1.-
   H2O + a cardiolipin <=> H(+) + a monolysocardiolipin + fatty acid anion  (intracellular)
   Genes: PHATRDRAFT_54974

13. Phosphatidylethanolamine phosphatidohydrolase, EC 3.1.4.4
   H2O + sn-glycero-3-phosphoethanolamine zwitterion <=> a 1,2-diacylglycerol-3-phosphate + ethanolamine  (intracellular)
   Genes: PHATRDRAFT_12431

14. ATP:1,2-diacylglycerol 3-phosphotransferase, EC 2.7.1.107
   H(+) + a 1,2-diacylglycerol-3-phosphate + ADP <=> ATP + 1,2-diacyl-sn-glycerol  (intracellular)
   Genes: PHATRDRAFT_14202

15. CDPethanolamine:1,2-diacylglycerol ethanolaminephosphotransferase, EC 2.7.8.1
   H(+) + CMP + sn-glycero-3-phosphoethanolamine zwitterion <=> CDP-ethanolamine(1-) + 1,2-diacyl-sn-glycerol  (intracellular)
   Genes: PHATRDRAFT_33864 or PHATRDRAFT_37086

16. 1,2-diacyl-sn-glycerol 3-phosphate phosphohydrolase, EC 3.1.3.4, 3.1.3.81
   1,2-diacyl-sn-glycerol + phosphate <=> a 1,2-diacylglycerol-3-phosphate + H2O  (intracellular)
   Genes: PHATRDRAFT_14202

17. CTP:1,2-diacyl-sn-glycerol 3-phosphotransferase, EC 2.7.1.174
   H(+) + a 1,2-diacylglycerol-3-phosphate + CDP <=> 1,2-diacyl-sn-glycerol + CTP(3-)  (intracellular)
   Genes: PHATRDRAFT_14202

18. CTP:ethanolamine-phosphate cytidylyltransferase, EC 2.7.7.14
   H(+) + diphosphate(3-) + CDP-ethanolamine(1-) <=> H(+) + phosphoethanolamine + CTP(3-)  (intracellular)
   Genes: PHATRDRAFT_40163

19. ATP:ethanolamine O-phosphotransferase, EC 2.7.1.82
   H(+) + phosphoethanolamine + ADP <=> ethanolamine + ATP  (intracellular)
   Genes: PHATRDRAFT_48664

20. acyl-CoA:1-acyl-sn-glycero-3-phosphoserine O-acyltransferase, EC 2.3.1.-, 2.3.1.51
   CoA + 3-sn-phosphatidyl-L-serine <=> 1-acyl-sn-glycero-3-phosphoserine + acyl-CoA  (intracellular)
   Genes: PHATRDRAFT_20460

21. sn-Glycerol-3-phosphate:NAD+ 2-oxidoreductase, EC 1.1.1.261, 1.1.1.8, 1.1.1.94
   H(+) + NADH(2-) + glycerone phosphate <=> sn-glycerol 3-phosphate(2-) + NAD(+)  (intracellular)
   Genes: PHATR_36821

22. sn-Glycerol-3-phosphate:(acceptor) 2-oxidoreductase, EC 1.1.5.3, 1.1.99.5
   H(+) + sn-glycerol 3-phosphate(2-) + FAD <=> H(+) + FADH2 + glycerone phosphate  (intracellular)
   Genes: PHATRDRAFT_1129

23. CDP-diacylglycerol:sn-glycerol-3-phosphate 3-phosphatidyltransferase, EC 2.7.8.5
   H(+) + CMP + 3-(3-sn-phosphatidyl)-sn-glycerol 1-phosphate <=> a CDP-diacylglycerol + sn-glycerol 3-phosphate(2-)  (intracellular)
   Genes: PHATRDRAFT_47576

Genes: PHATRDRAFT_11916, PHATRDRAFT_1971, PHATRDRAFT_20460, PHATRDRAFT_42446, LPT1, PHATRDRAFT_50031, GPT1, PHATRDRAFT_14202, PHATRDRAFT_43010, PHATRDRAFT_40163, PHATRDRAFT_48664, PHATRDRAFT_12431, PHATR_36821, PHATRDRAFT_1129, PHATRDRAFT_33864, PHATRDRAFT_37086, PHATRDRAFT_33720, PHATRDRAFT_52268, PHATRDRAFT_7678, PHATRDRAFT_bd559, PHATRDRAFT_47576, PHATRDRAFT_54974